One subsystem of Corynebacterium-Pseudopelargi (paromita98/RECONSTRUCTION-OF-GENOME-SCALE-METABOLIC-MODEL), a genome-scale metabolic model of Corynebacterium pseudopelargi: 3 reactions and 1 gene.

reaction | equation | compartment | EC | gene rule | PMID
rxn04674 | S-Adenosyl-L-methionine + Demethylphylloquinone -> H+ + S-Adenosyl-homocysteine + Vitamin K1 | cytosol | 2.1.1.163 | NZ_CP033898_1_2089917_2089234 | -
S-adenosylmethione:2-demthylmenaquinole methyltransferase (menaquinone 8) | S-Adenosyl-L-methionine + 2-Demethylmenaquinol 8 -> H+ + S-Adenosyl-homocysteine + Menaquinol 8 | cytosol | 2.1.1.163 | NZ_CP033898_1_2089917_2089234 | -
RXN-9220 | S-Adenosyl-L-methionine + 2-[(2E,6E,10E,14E,18E)-3,7,11,15,19,23-hexamethyltetracosa-2,6,10,14,18,22-hexaen-1-yl]naphthalene-1,4-diol -> H+ + S-Adenosyl-homocysteine + Menaquinol6 | cytosol | 2.1.1.163 | NZ_CP033898_1_2089917_2089234 | -

Subsystem: menaquinol-9 biosynthesis